Peptidoglycan biosynthesis in Clostridium muellerianum

Class: Cell wall biogenesis. Proteins placed by automatic annotation (unreviewed entries).

Member: D-alanine--D-alanine ligase (EC 6.3.2.4). Genes: ddl (HBE96_18475, A0A7Y0EJH3)
  2 D-alanine + ATP = D-alanyl-D-alanine + ADP + phosphate + H(+) [RHEA:11224]
Member: UDP-N-acetylmuramate dehydrogenase (EC 1.3.1.98). Genes: murB (HBE96_06155, A0A7Y0EGY9)
  UDP-N-acetyl-alpha-D-muramate + NADP(+) = UDP-N-acetyl-3-O-(1-carboxyvinyl)-alpha-D-glucosamine + NADPH + H(+) [RHEA:12248]
Member: glutamate racemase (EC 5.1.1.3). Genes: murI (HBE96_05400, A0A7Y0HNK7)
  L-glutamate = D-glutamate [RHEA:12813]
Member: UDP-N-acetylmuramoyl-L-alanine--D-glutamate ligase (EC 6.3.2.9). Genes: murD (HBE96_17910, A0A7Y0EJ91)
  UDP-N-acetyl-alpha-D-muramoyl-L-alanine + D-glutamate + ATP = UDP-N-acetyl-alpha-D-muramoyl-L-alanyl-D-glutamate + ADP + phosphate + H(+) [RHEA:16429]
Member: UDP-N-acetylglucosamine 1-carboxyvinyltransferase (EC 2.5.1.7). Genes: murA (HBE96_02275, A0A7Y0EDT7), murA (HBE96_05355, A0A7Y0EEU1)
  phosphoenolpyruvate + UDP-N-acetyl-alpha-D-glucosamine = UDP-N-acetyl-3-O-(1-carboxyvinyl)-alpha-D-glucosamine + phosphate [RHEA:18681]
Member: UDP-N-acetylmuramate--L-alanine ligase (EC 6.3.2.8). Genes: murC (HBE96_05495, A0A7Y0EET0)
  UDP-N-acetyl-alpha-D-muramate + L-alanine + ATP = UDP-N-acetyl-alpha-D-muramoyl-L-alanine + ADP + phosphate + H(+) [RHEA:23372]
Member: UDP-N-acetylmuramoyl-L-alanyl-D-glutamate--2,6-diaminopimelate ligase (EC 6.3.2.13). Genes: murE (HBE96_01640, A0A7Y0EE32)
  UDP-N-acetyl-alpha-D-muramoyl-L-alanyl-D-glutamate + meso-2,6-diaminopimelate + ATP = UDP-N-acetyl-alpha-D-muramoyl-L-alanyl-gamma-D-glutamyl-meso-2,6-diaminopimelate + ADP + phosphate + H(+) [RHEA:23676]
Member: peptidoglycan glycosyltransferase (EC 2.4.99.28). Genes: HBE96_00190 (A0A7Y0ECX1), HBE96_11820 (A0A7Y0EH97)
  [GlcNAc-(1->4)-Mur2Ac(oyl-L-Ala-gamma-D-Glu-L-Lys-D-Ala-D-Ala)](n)-di-trans,octa-cis-undecaprenyl diphosphate + beta-D-GlcNAc-(1->4)-Mur2Ac(oyl-L-Ala-gamma-D-Glu-L-Lys-D-Ala-D-Ala)-di-trans,octa-cis-undecaprenyl diphosphate = [GlcNAc-(1->4)-Mur2Ac(oyl-L-Ala-gamma-D-Glu-L-Lys-D-Ala-D-Ala)](n+1)-di-trans,octa-cis-undecaprenyl diphosphate + di-trans,octa-cis-undecaprenyl diphosphate + H(+) [RHEA:23708]
Member: UDP-N-acetylmuramoyl-tripeptide--D-alanyl-D-alanine ligase (EC 6.3.2.10). Genes: murF (HBE96_01635, A0A7Y0EDD4)
  D-alanyl-D-alanine + UDP-N-acetyl-alpha-D-muramoyl-L-alanyl-gamma-D-glutamyl-meso-2,6-diaminopimelate + ATP = UDP-N-acetyl-alpha-D-muramoyl-L-alanyl-gamma-D-glutamyl-meso-2,6-diaminopimeloyl-D-alanyl-D-alanine + ADP + phosphate + H(+) [RHEA:28374]
Member: phospho-N-acetylmuramoyl-pentapeptide-transferase (EC 2.7.8.13). Genes: mraY (HBE96_01630, A0A7Y0EFA7)
  UDP-N-acetyl-alpha-D-muramoyl-L-alanyl-gamma-D-glutamyl-meso-2,6-diaminopimeloyl-D-alanyl-D-alanine + di-trans,octa-cis-undecaprenyl phosphate = di-trans,octa-cis-undecaprenyl diphospho-N-acetyl-alpha-D-muramoyl-L-alanyl-D-glutamyl-meso-2,6-diaminopimeloyl-D-alanyl-D-alanine + UMP [RHEA:28386]
Member: undecaprenyldiphospho-muramoylpentapeptide beta-N-acetylglucosaminyltransferase (EC 2.4.1.227). Genes: murG (HBE96_00750, A0A7Y0ED96)
  di-trans,octa-cis-undecaprenyl diphospho-N-acetyl-alpha-D-muramoyl-L-alanyl-D-glutamyl-meso-2,6-diaminopimeloyl-D-alanyl-D-alanine + UDP-N-acetyl-alpha-D-glucosamine = di-trans,octa-cis-undecaprenyl diphospho-[N-acetyl-alpha-D-glucosaminyl-(1->4)]-N-acetyl-alpha-D-muramoyl-L-alanyl-D-glutamyl-meso-2,6-diaminopimeloyl-D-alanyl-D-alanine + UDP + H(+) [RHEA:31227]
Member: lipid II isoglutaminyl synthase (glutamine-hydrolyzing) (EC 6.3.5.13); glutaminase (EC 3.5.1.2). Genes: gatD (HBE96_17830, A0A7Y0EJ85)
  beta-D-GlcNAc-(1->4)-Mur2Ac(oyl-L-Ala-gamma-D-Glu-L-Lys-D-Ala-D-Ala)-di-trans,octa-cis-undecaprenyl diphosphate + L-glutamine + ATP + H2O = beta-D-GlcNAc-(1->4)-Mur2Ac(oyl-L-Ala-D-isoglutaminyl-L-Lys-D-Ala-D-Ala)-di-trans,octa-cis-undecaprenyl diphosphate + L-glutamate + ADP + phosphate + H(+) [RHEA:57928]
  L-glutamine + H2O = L-glutamate + NH4(+) [RHEA:15889]
Other members. Genes: murJ (HBE96_00110, A0A7Y0ECT1), murJ (HBE96_00130, A0A7Y0ECW9), HBE96_01240 (A0A7Y0EDB8), HBE96_01265 (A0A7Y0EDD5), HBE96_02835 (A0A7Y0EDS6), murJ (HBE96_13585, A0A7Y0EHQ9), HBE96_18270 (A0A7Y0EJC8), HBE96_19025 (A0A7Y0EJN7), HBE96_21540 (A0A7Y0EKJ8), HBE96_10890 (A0A7Y0HMQ9), HBE96_20220 (A0A7Y0HQM9), HBE96_15345 (A0A7Y0HQP6), HBE96_15955 (A0A7Y0HQT1), amj (HBE96_18920, A0A7Y0HRC3), HBE96_19975 (A0A7Y0HRI6)
